Organism: Gillisella taibaishanensis. Proteins placed by automatic annotation (unreviewed entries).

Member: phosphatidylglycerol--prolipoprotein diacylglyceryl transferase (EC 2.5.1.145). Genes: lgt (BJF91_19590, A0A1Q9A472)
  L-cysteinyl-[prolipoprotein] + a 1,2-diacyl-sn-glycero-3-phospho-(1'-sn-glycerol) = an S-1,2-diacyl-sn-glyceryl-L-cysteinyl-[prolipoprotein] + sn-glycerol 1-phosphate + H(+) [RHEA:56712]

Pathway: lipoprotein biosynthesis (diacylglyceryl transfer) (protein modification) in Gillisella taibaishanensis.
